One subsystem of 244447 (GEMsforTrophicLevels), a genome-scale metabolic model of Cynoglossus semilaevis: 4 reactions and 3 genes.

- 5alpha-cholesta-7,24-dien-3beta-ol + H+ + NADPH => lathosterol + NADP+ in the cytosol. HMR_1533 (EC 1.3.1.72), encoded by dhcr24. PMID 7946524.
- H+ + lathosterol + NADH + O2 => 2 H2O + NAD+ + provitamin D3 in the cytosol. HMR 1557 (EC 1.14.21.6), encoded by sc5d. PMID 11731337, 7946524.
- H+ + NADPH + provitamin D3 => cholesterol + NADP+ in the cytosol. Cholesterol:NADP+ Delta7-Oxidoreductase (EC 1.3.1.21), encoded by dhcr7. PMID 15670717, 7946524, 9465114.
- H+ + lathosterol + NADPH + O2 => 2 H2O + NADP+ + provitamin D3 in the cytosol. HMR_1558 (EC 1.14.21.6), encoded by sc5d. PMID 11731337, 7946524.

Subsystem: Cholesterol biosynthesis 2